Thymidylate biosynthesis in Pseudalgibacter alginicilyticus HZ22

Genome GCF_001310225.1 (Bacteroidota); 2 of 7 orthologous groups present.

- Dut, dUTP pyrophosphatase (dUTPase) (COG0756; EC 3.6.1.23): APS56_RS10645 (WP_054727919.1, 144 aa)
- ThyA, Thymidylate synthase (COG0207; EC 2.1.1.45): APS56_RS08830 (WP_054727284.1, 274 aa)
Not found in this genome: NrdD (COG1328), Dcd (COG0717), Dut2 (COG4508), ThyX (COG1351), Tmk (COG0125)
